Propanoyl-CoA degradation in Paraprevotella xylaniphila YIT 11841

Class: Metabolic intermediate metabolism. Proteins placed by automatic annotation (unreviewed entries).

Sub-pathway: succinyl-CoA from propanoyl-CoA
Step 3 of 3: methylmalonyl-CoA mutase (EC 5.4.99.2). Genes: HMPREF9442_03244 (F3QYF0)
  (R)-methylmalonyl-CoA = succinyl-CoA [RHEA:22888]
